Organism: Helianthus annuus
Source: MapMan bin assignment (PLAZA 5.0)

Genes assigned to this bin (4):
HanXRQChr01g0012781, HanXRQChr08g0210901, HanXRQChr08g0230861, HanXRQChr13g0391831

MapMan bin: Protein biosynthesis > ribosome biogenesis > large ribosomal subunit (LSU) > LSU proteome > component RPL10
Identifier: 17.1.2.1.9
Parent bin: Protein biosynthesis > ribosome biogenesis > large ribosomal subunit (LSU) > LSU proteome
